Base excision repair - Thiocystis violascens
KEGG pathway tvi03410
Organism: Thiocystis violascens (Prokaryotes > Bacteria > other Gammaproteobacteria > Thiocystis)
Projected from a reference pathway through KEGG orthologs, so not all of it need apply to this organism.
Class: Genetic Information Processing > Replication and repair

[Genes]
- Thivi_3372: endonuclease III, DNA-(apurinic or apyrimidinic site) lyase [K10773; EC 3.2.2.-, 4.2.99.18]
- Thivi_2428: uracil-DNA glycosylase [K03648; EC 3.2.2.27]
- Thivi_3751: A/G-specific DNA-adenine glycosylase [K03575; EC 3.2.2.31]
- Thivi_3676: formamidopyrimidine-DNA glycosylase Fpg [K10563; EC 3.2.2.23, 4.2.99.18]
- Thivi_3772: uracil-DNA glycosylase, family 4 [K21929; EC 3.2.2.27]
- Thivi_1972: exodeoxyribonuclease III [K01142; EC 3.1.11.2]
- Thivi_0273: DNA polymerase I [K02335; EC 2.7.7.7]
- Thivi_0758: single-stranded-DNA-specific exonuclease RecJ [K07462; EC 3.1.-.-]
- Thivi_4489: DNA ligase, NAD-dependent [K01972; EC 6.5.1.2]
